A KEGG organism pathway
Organism: Myotis yumanensis (Yuma myotis) (Eukaryotes > Animals > Mammals > Chiroptera)
Projected from a reference pathway through KEGG orthologs, so not all of it need apply to this organism.

## Interactions and regulation (reference wiring, genes placed by orthology)
  Key: -> activation, -| inhibition, => induced expression, =| repressed expression, --- binding, -+- dissociation, ..> indirect effect, -/- lost interaction, ... state change.
  RPTOR --- MTOR
  MTOR --- MLST8
  the complex of RPTOR + MTOR + MLST8 -| the complex of ULK2 + ATG13 + ATG101 (phosphorylation)
  the complex of RPTOR + MTOR + MLST8 -> 139018246 [IGBP1]
  139018246 [IGBP1] -> PPP2CB/PPP2CA
  PPP2CB/PPP2CA -| the complex of ULK2 + ATG13 + ATG101 (dephosphorylation)
  ULK2 -> ATG13
  ATG13 --- ATG101
  PIK3C3 -> 1-Phosphatidyl-D-myo-inositol (phosphorylation)
  ATG10 -> ATG12
  ATG5 --- ATG12
  ATG16L1 --- the complex of ATG12 + ATG5
  the complex of ATG16L1 + ATG12 + ATG5 -> GABARAP/GABARAPL2/GABARAPL1 (indirect effect)
  the complex of ATG16L1 + ATG12 + ATG5 -> ATG3/139020459 [ATG3]
  ATG3/139020459 [ATG3] -> GABARAP/GABARAPL2/GABARAPL1
  ATG4C/ATG4D/ATG4B -> GABARAP/GABARAPL2/GABARAPL1
  ATG4C/ATG4D/ATG4B -| the complex of GABARAP/GABARAPL2/GABARAPL1 + Phosphatidylethanolamine
  ATG7 -> ATG12; GABARAP/GABARAPL2/GABARAPL1

## Genes
  PIK3C3 (139014178): (RefSeq) phosphatidylinositol 3-kinase catalytic subunit type 3 [K00914; EC 2.7.1.137]
  PPP2CB (139005971): (RefSeq) serine\/threonine-protein phosphatase 2A catalytic subunit beta isoform [K04382; EC 3.1.3.16]
  PPP2CA (139010486): (RefSeq) serine\/threonine-protein phosphatase 2A catalytic subunit alpha isoform [K04382; EC 3.1.3.16]
  MTOR (139002866): (RefSeq) serine\/threonine-protein kinase mTOR isoform X1 [K07203; EC 2.7.11.1]
  RPTOR (138993896): (RefSeq) regulatory-associated protein of mTOR isoform X1 [K07204]
  MLST8 (139009169): (RefSeq) target of rapamycin complex subunit LST8 [K08266]
  ULK2 (138994101): (RefSeq) serine\/threonine-protein kinase ULK2 isoform X1 [K08269; EC 2.7.11.1]
  ATG13 (139018913): (RefSeq) autophagy-related protein 13 isoform X1 [K08331]
  PIK3R4 (139022345): (RefSeq) phosphoinositide 3-kinase regulatory subunit 4 isoform X1 [K08333; EC 2.7.11.1]
  BECN1 (138994923): (RefSeq) beclin-1 isoform X1 [K08334]
  BECN2 (138999326): (RefSeq) beclin-2 [K08334]
  138999328: beclin-2-like [K08334]
  ATG12 (139008828): (RefSeq) ubiquitin-like protein ATG12 isoform X1 [K08336]
  ATG7 (139022447): (RefSeq) ubiquitin-like modifier-activating enzyme ATG7 [K08337]
  ATG5 (139012296): (RefSeq) autophagy protein 5 isoform X1 [K08339]
  GABARAP (138994899): (RefSeq) gamma-aminobutyric acid receptor-associated protein [K08341]
  GABARAPL2 (138997184): (RefSeq) gamma-aminobutyric acid receptor-associated protein-like 2 [K08341]
  GABARAPL1 (139007342): (RefSeq) gamma-aminobutyric acid receptor-associated protein-like 1 [K08341]
  ATG4C (139003424): (RefSeq) cysteine protease ATG4C isoform X1 [K08342; EC 3.4.22.-]
  ATG4D (139010940): (RefSeq) cysteine protease ATG4D [K08342; EC 3.4.22.-]
  ATG4B (139015172): (RefSeq) cysteine protease ATG4B isoform X1 [K08342; EC 3.4.22.-]
  ATG3 (139003834): (RefSeq) ubiquitin-like-conjugating enzyme ATG3 isoform X1 [K08343]
  139020459: ubiquitin-like-conjugating enzyme ATG3 [K08343]
  139018246: immunoglobulin-binding protein 1-like [K17606]
  ATG10 (139008108): (RefSeq) ubiquitin-like-conjugating enzyme ATG10 isoform X1 [K17888]
  ATG16L1 (139015120): (RefSeq) autophagy-related protein 16-1 isoform X1 [K17890]
  ATG2B (139008888): (RefSeq) autophagy-related protein 2 homolog B [K17906]
  ATG2A (139018721): (RefSeq) autophagy-related protein 2 homolog A isoform X1 [K17906]
  ATG9A (139015030): (RefSeq) autophagy-related protein 9A isoform X1 [K17907]
  ATG9B (139016077): (RefSeq) autophagy-related protein 9B [K17907]
  WIPI1 (138994492): (RefSeq) WD repeat domain phosphoinositide-interacting protein 1 [K17908]
  WIPI2 (139010164): (RefSeq) WD repeat domain phosphoinositide-interacting protein 2 isoform X1 [K17908]
  ATG101 (139007111): (RefSeq) autophagy-related protein 101 [K19730]

This pathway is Autophagy - other - Myotis yumanensis (Yuma myotis).
KEGG pathway myum04136
Class: Cellular Processes > Transport and catabolism
